# Cellular respiration > oxidative phosphorylation > cytochrome c reductase complex

Organism: Elaeis guineensis
Source: MapMan bin assignment (PLAZA 5.0)

Cellular respiration > oxidative phosphorylation > cytochrome c reductase complex > component cytochrome c1 (3):
p5.00_sc00017_p0100, p5.00_sc00017_p0291, p5.00_sc00076_p0085

Cellular respiration > oxidative phosphorylation > cytochrome c reductase complex > peptidase component MPP heterodimer (6):
- p5.00_sc00011_p0006
- p5.00_sc00028_p0068
- p5.00_sc00059_p0008
- p5.00_sc00116_p0012
- p5.00_sc00182_p0045
- p5.00_sc00227_p0010

Cellular respiration > oxidative phosphorylation > cytochrome c reductase complex > Rieske iron-sulphur component UCR1 (3):
p5.00_sc00180_p0019, p5.00_sc00046_p0049, p5.00_sc00057_p0089

Cellular respiration > oxidative phosphorylation > cytochrome c reductase complex > component QCR6 (3):
- p5.00_sc00012_p0129
- p5.00_sc00120_p0038
- p5.00_sc00591_p0003

Cellular respiration > oxidative phosphorylation > cytochrome c reductase complex > component QCR7 (1):
- p5.00_sc00136_p0073

Cellular respiration > oxidative phosphorylation > cytochrome c reductase complex > component QCR8 (1):
- p5.00_sc00650_p0001

Cellular respiration > oxidative phosphorylation > cytochrome c reductase complex > component QCR9 (1):
p5.00_sc00531_p0003

Identifier: 2.4.3
Parent bin: Cellular respiration > oxidative phosphorylation
Child terms with annotated genes: Cellular respiration > oxidative phosphorylation > cytochrome c reductase complex > component cytochrome c1 (3); Cellular respiration > oxidative phosphorylation > cytochrome c reductase complex > peptidase component MPP heterodimer (6); Cellular respiration > oxidative phosphorylation > cytochrome c reductase complex > Rieske iron-sulphur component UCR1 (3); Cellular respiration > oxidative phosphorylation > cytochrome c reductase complex > component QCR6 (3); Cellular respiration > oxidative phosphorylation > cytochrome c reductase complex > component QCR7 (1); Cellular respiration > oxidative phosphorylation > cytochrome c reductase complex > component QCR8 (1); Cellular respiration > oxidative phosphorylation > cytochrome c reductase complex > component QCR9 (1)
